L-arginine biosynthesis in Flavobacterium hydrocarbonoxydans

Class: Amino-acid biosynthesis. Proteins placed by automatic annotation (unreviewed entries).

Sub-pathway: N(2)-acetyl-L-ornithine from L-glutamate
Step 2 of 4: acetylglutamate kinase (EC 2.7.2.8). Genes: argB (GON26_07600, A0A6I4NJP8)
  N-acetyl-L-glutamate + ATP = N-acetyl-L-glutamyl 5-phosphate + ADP [RHEA:14629]
Step 3 of 4: N-acetyl-gamma-glutamyl-phosphate reductase (EC 1.2.1.38). Genes: argC (GON26_07635, A0A6I4NI78)
  N-acetyl-L-glutamate 5-semialdehyde + phosphate + NADP(+) = N-acetyl-L-glutamyl 5-phosphate + NADPH + H(+) [RHEA:21588]

Sub-pathway: carbamoyl phosphate from bicarbonate
Step 1 of 1: carbamoyl-phosphate synthase (glutamine-hydrolyzing) (EC 6.3.5.5). Genes: carA (GON26_08820, A0A6I4NTV6)
  hydrogencarbonate + L-glutamine + 2 ATP + H2O = carbamoyl phosphate + L-glutamate + 2 ADP + phosphate + 2 H(+) [RHEA:18633]
  L-glutamine + H2O = L-glutamate + NH4(+) [RHEA:15889]

Sub-pathway: L-arginine from L-ornithine and carbamoyl phosphate
Step 3 of 3: argininosuccinate lyase (EC 4.3.2.1). Genes: argH (GON26_07590, A0A6I4NJ72)
  2-(N(omega)-L-arginino)succinate = fumarate + L-arginine [RHEA:24020]

Not placed at a step:
Member: N-succinylornithine carbamoyltransferase (EC 2.1.3.11). Genes: argF' (GON26_07605, A0A6I4NT28)
  N(2)-succinyl-L-ornithine + carbamoyl phosphate = N(2)-succinyl-L-citrulline + phosphate + H(+) [RHEA:25884]
Other members. Genes: GON26_07640 (A0A6I4NJ82)
